Protein modification > disulfide bond formation > chloroplast > thiol-disulfide oxidoreductase (LTO1)
Cyanidioschyzon merolae, MapMan bin assignment (Mercator4 X4, Ensembl Plants 39)

Identifier: 18.4.2.1
Parent bin: Protein modification > disulfide bond formation > chloroplast

Genes assigned to this bin (1):
- CYME_CMO209C (hypothetical protein)
